ammonia assimilation cycle II

Organism: Zea mays Ms71
Source: MaizeGDB_E2P2_Ms71 E2P2 pathway table (computationally predicted pathway/genome database)

Identifier: PWY-6964
Synonyms: GS/GOGAT pathway
Pathway class: Ammonia Assimilation
Evidence in the reference record: computational

Summary (from the reference record of this pathway):
The primary nitrogen assimilation routes in photosynthetic eukaryotes and prokaryotes are nitrogen fixation, nitrate assimilation, and ammonia assimilation. Ammonia is liberated by photorespiration, protein and amino acid metabolism, and the breakdown of nitrogen transport compounds. The rate of ammonia generation during photorespiration is about 10 times the rate of nitrate assimilation. The ammonia released from photorespiration is immediately re-assimilated via the ammonia assimilation cycle. The net result of this cycle is the conversion of one molecule of ammonia to one molecule of glutamate at the expense of one ATP molecule. The pathway includes two steps catalyzed by glutamine synthetase (GS) and glutamate synthase (also known as glutamine oxoglutarate aminotansferase or GOGAT), and thus is often referred to as the GS/GOGAT pathway. Two types of GOGAT are known in photosynthetic organisms - NADH-dependent, and ferredoxin-dependent. NADH-GOGAT is found in the nucleus of vascular plants, fungi, and diatoms (see ammonia assimilation cycle I). The ferredoxin-dependent enzyme is only found in Cyanobacteria and photosynthetic eukaryotes (this pathway). An NADPH-dependent version of GOGAT is found in non-photosynthetic bacteria and archaea (see ammonia assimilation cycle III).

Steps:
1. ammonium + L-glutamate + ATP => H+ + L-glutamine + ADP + phosphate (EC 6.3.1.2; GLUTAMINESYN-RXN)
   enzyme: glutamine synthetase, encoded by Zm00035ab009720, Zm00035ab032830, Zm00035ab048340, Zm00035ab056540, Zm00035ab196350, Zm00035ab263270, Zm00035ab314260, Zm00035ab333390, Zm00035ab414520, Zm00035ab449660, Zm00035ab454880
2. 2-oxoglutarate + L-glutamine + 2 reduced ferredoxin [iron-sulfur] cluster + 2 H+ => 2 L-glutamate + 2 oxidized ferredoxin [iron-sulfur] cluster (EC 1.4.7.1; GLUTAMATE-SYNTHASE-FERREDOXIN-RXN)
   enzyme: glutamate synthase (ferredoxin), encoded by Zm00035ab342910

Genes (12): Zm00035ab009720, Zm00035ab032830, Zm00035ab048340, Zm00035ab056540, Zm00035ab196350, Zm00035ab263270, Zm00035ab314260, Zm00035ab333390, Zm00035ab414520, Zm00035ab449660, Zm00035ab454880, Zm00035ab342910
